Organism: Salicibibacter kimchii. Proteins placed by automatic annotation (unreviewed entries).

Sub-pathway: L-kynurenine from L-tryptophan
Step 1 of 2: tryptophan 2,3-dioxygenase (EC 1.13.11.11). Genes: kynA (DT065_12245, A0A345C0H4)
  L-tryptophan + O2 = N-formyl-L-kynurenine [RHEA:24536]
Step 2 of 2: arylformamidase (EC 3.5.1.9). Genes: kynB (DT065_12240, A0A345C0H3)
  N-formyl-L-kynurenine + H2O = L-kynurenine + formate + H(+) [RHEA:13009]

Pathway: L-tryptophan degradation via kynurenine pathway (amino-acid degradation) in Salicibibacter kimchii.
